A KEGG organism pathway
Organism: Xanthomonas cucurbitae (Prokaryotes > Bacteria > other Gammaproteobacteria > Xanthomonas)
Projected from a reference pathway through KEGG orthologs, so not all of it need apply to this organism.
Only part of this genome's gene assignments is listed here.

Reaction sequence 1:
(1) L-Glutamate => gamma-L-Glutamyl-L-cysteine. ATP + L-Glutamate + L-Cysteine <=> ADP + Orthophosphate + gamma-L-Glutamyl-L-cysteine (R00894, EC 6.3.2.2). Catalysed by glutamate---cysteine ligase: EBN15_15765.
(2) gamma-L-Glutamyl-L-cysteine => Glutathione. ATP + gamma-L-Glutamyl-L-cysteine + Glycine <=> ADP + Orthophosphate + Glutathione (R00497, EC 6.3.2.3). Catalysed by glutathione synthase: gshB (EBN15_13605).

Further reactions:
  NADPH + Glutathione disulfide => NADP+ + Glutathione. 2 Glutathione + NADP+ <=> Glutathione disulfide + NADPH + H+ (R00115, EC 1.8.1.7). Catalysed by glutathione reductase (NADPH): EBN15_11800.
  Glutathione => Glutathione disulfide. Hydrogen peroxide + 2 Glutathione <=> Glutathione disulfide + 2 H2O (R00274, EC 1.11.1.9). Catalysed by glutathione peroxidase: EBN15_00305, EBN15_06130, EBN15_06540.
  Glutathione => Cys-Gly + L-Glutamate. Glutathione + H2O <=> Cys-Gly + L-Glutamate (R00494, EC 3.4.19.13). Catalysed by gamma-glutamyltranspeptidase / glutathione hydrolase: ggt (EBN15_09715), ggt (EBN15_15420).
  Cys-Gly => Glycine + L-Cysteine. Cys-Gly + H2O <=> L-Cysteine + Glycine (R00899, EC 3.4.11.1). Catalysed by leucyl aminopeptidase: EBN15_02575, EBN15_18550.
  Glutathione + L-Amino acid => (5-L-Glutamyl)-L-amino acid + Cys-Gly. Glutathione + L-Amino acid <=> Cys-Gly + (5-L-Glutamyl)-L-amino acid (R01262, EC 2.3.2.2). Catalysed by gamma-glutamyltranspeptidase / glutathione hydrolase: ggt.
  RX + Glutathione => R-S-Glutathione. RX + Glutathione <=> Halide + R-S-Glutathione (R03522, EC 2.5.1.18). Catalysed by glutathione S-transferase: EBN15_03955, EBN15_06220, EBN15_10400, EBN15_14070.
  R-S-Glutathione => R-S-Cysteinylglycine + L-Glutamate. R-S-Glutathione + H2O <=> R-S-Cysteinylglycine + L-Glutamate (R03916, EC 2.3.2.2). Catalysed by gamma-glutamyltranspeptidase / glutathione hydrolase: ggt.
  R-S-Cysteinylglycine => S-Substituted L-cysteine + Glycine. R-S-Cysteinylglycine + H2O <=> S-Substituted L-cysteine + Glycine (R04951, EC 3.4.11.1). Catalysed by leucyl aminopeptidase: EBN15_02575, EBN15_18550.
  Glutathione => Glutathione disulfide. 2 Glutathione + ROOH <=> Glutathione disulfide + H2O + ROH (R12578, EC 1.11.1.27). Catalysed by glutaredoxin/glutathione-dependent peroxiredoxin: EBN15_04590.
  NADP+ => NADPH. Isocitrate + NADP+ <=> 2-Oxoglutarate + CO2 + NADPH + H+ (R00267, EC 1.1.1.42). Catalysed by isocitrate dehydrogenase: EBN15_17080.
  NADP+ => NADPH. 6-Phospho-D-gluconate + NADP+ <=> D-Ribulose 5-phosphate + CO2 + NADPH + H+ (R01528, EC 1.1.1.44). Catalysed by 6-phosphogluconate dehydrogenase: gnd (EBN15_15995).
  NADP+ => NADPH. beta-D-Glucose 6-phosphate + NADP+ <=> D-Glucono-1,5-lactone 6-phosphate + NADPH + H+ (R02736, EC 1.1.1.363, 1.1.1.49). Catalysed by glucose-6-phosphate 1-dehydrogenase: EBN15_01330, zwf (EBN15_11105).
  Putrescine => Spermidine. S-Adenosylmethioninamine + Putrescine <=> 5'-Methylthioadenosine + Spermidine (R01920, EC 2.5.1.16). Catalysed by spermidine synthase: EBN15_18425.
  Cadaverine => Aminopropylcadaverine. S-Adenosylmethioninamine + Cadaverine <=> 5'-Methylthioadenosine + Aminopropylcadaverine (R08359, EC 2.5.1.16). Catalysed by spermidine synthase: EBN15_18425.

The pathway described above: Glutathione metabolism - Xanthomonas cucurbitae
KEGG pathway xcz00480
Class: Metabolism > Metabolism of other amino acids

Modules complete in this genome:
  Glutathione biosynthesis, glutamate => glutathione (M00118)
